Organism: Tamlana carrageenivorans UJ94, genome GCF_002893765.1 (Bacteroidota); 2 of 27 orthologous groups of one pathway present.

- PilF, Type IV pilus assembly pilotin PilF, contains TPR repeats (COG3063): C1A40_RS01220 (WP_102994303.1, 576 aa)
- PilJ, PilJ domain of type IV pilus chemoreceptor PilJ (COG6004): C1A40_RS09070 (WP_102995621.1, 276 aa), C1A40_RS16645 (WP_102996877.1, 606 aa)
Not found in this genome: EpsS (COG6003), FimT (COG4970), GspC (COG3031), GspD (COG1450), GspE (COG2804), GspF (COG1459), GspL (COG4972), GspM (COG3166), GspN (COG6001), GspO (COG1989), GspO (COG2165), GspS (COG6002), ComE (COG4796), PulJ (COG4795), PilO (COG3167), FimV (COG3170), PilA (COG4969), PilE (COG4968), PilT (COG2805), PilV (COG4967), PilW (COG4966), PilX (COG4726), PilY1 (COG3419), PilX2 (COG6006), PilY2 (COG6005)

Pathway or system: Type II secretion/Type IV pili.
